AGORA2 Paeniclostridium sordellii JGS6961: genome-scale metabolic model of Paeniclostridium sordellii JGS6961 (version 2.01)
AGORA2 reconstructs the metabolism of human-associated microbes: drafts from KBase/ModelSEED refined with the DEMETER pipeline (Heinken et al. 2023, PMID 36658342).

The model has 1064 reactions, 981 metabolites and 688 genes. Metabolites by compartment: cytoplasm 842, extracellular 139.
Reactions are grouped by the subsystem they have in other AGORA2 strains.

Subsystems (reactions, genes):
- Exchange/demand reaction: 149, 110
- Glycerophospholipid metabolism: 148, 19
- Transport, extracellular: 147, 133
- Fatty acid synthesis: 82, 8
- Nucleotide interconversion: 44, 33
- Cell wall biosynthesis: 36, 21
- Glycolysis/gluconeogenesis: 29, 28
- Vitamin B12 metabolism: 23, 12
- Folate metabolism: 22, 17
- Pyrimidine synthesis: 22, 16
- Pyruvate metabolism: 18, 20
- Peptide metabolism: 18, 7
- Valine, leucine, and isoleucine metabolism: 17, 3
- Arginine and proline metabolism: 16, 33
- Aminosugar metabolism: 15, 18
- Terpenoid backbone biosynthesis: 14, 10
- Phenylalanine metabolism: 13, 9
- Pentose phosphate pathway: 13, 14
- Citric acid cycle: 12, 11
- Methionine and cysteine metabolism: 12, 12
- Pyrimidine catabolism: 12, 12
- Purine synthesis: 11, 9
- Ubiquinone and other terpenoid-quinone biosynthesis: 11, 1
- Glycine, serine, alanine, and threonine metabolism: 11, 11
- Purine catabolism: 9, 12
- CoA synthesis: 9, 7
- Vitamin B2 metabolism: 9, 8
- Propanoate metabolism: 9, 5
- NAD metabolism: 9, 11
- Glutamate metabolism: 8, 12
- Butanoate metabolism: 7, 5
- Thiamine metabolism: 7, 10
- Alanine and aspartate metabolism: 6, 13
- Respiration: 6, 9
- Galactose metabolism: 6, 10
- Glyoxylate and dicarboxylate metabolism: 6, 4
- Biotin metabolism: 5, 7
- Heme synthesis: 5, 5
- Lysine metabolism: 5, 6
- Vitamin B6 metabolism: 5, 3
- Histidine metabolism: 5, 5
- Nucleotide salvage pathway: 4, 5
- Urea cycle: 4, 5
- Cholesterol metabolism: 4, 5
- Starch and sucrose metabolism: 4, 4
- Beta-alanine metabolism: 3, 1
- Fructose and mannose metabolism: 3, 4
- Plant polysaccharide degradation: 3, 2
- Tyrosine metabolism: 2, 10
- Tryptophan metabolism: 2, 1
- Fatty acid oxidation: 2, 3
- Glutathione metabolism: 2, 7
- Sulfur metabolism: 2, 4
- tRNA Charging: 2, 2
- Unassigned: 2, 4
- ROS detoxification: 2, 5
- Benzoate degradation: 1, 0
- Pentose and glucuronate interconversions: 1, 1
- Tetrahydrobiopterin metabolism: 1, 1
- Miscellaneous: 1, 1
- Naphthalene degradation: 1, 1
- Oxidative phosphorylation: 1, 1
- Lipoate metabolism: 1, 1
- Biosynthesis of siderophore group nonribosomal peptides: 1, 1
- Selenoamino acid metabolism: 1, 1
- Nucleotide sugar metabolism: 1, 5
- Others: 1, 1
- Reactions with no subsystem: 1, 0